# gene29771-v1.0-hybrid targets

Organism: Fragaria vesca
Source: PlantRegMap
Method: promoter motif matches that lie in conserved elements or pass the FunTFBS conservation filter

Targets with a functional binding site (FunTFBS) (13):
gene20560-v1.0-hybrid, gene31386-v1.0-hybrid, gene06894-v1.0-hybrid, gene25519-v1.0-hybrid, gene16571-v1.0-hybrid, gene18482-v1.0-hybrid, gene30525-v1.0-hybrid, gene11994-v1.0-hybrid, gene14681-v1.0-hybrid, gene32176-v1.0-hybrid, gene26678-v1.0-hybrid, gene25973-v1.0-hybrid, gene06698-v1.0-hybrid

Targets with a motif in a conserved element (29):
gene08492-v1.0-hybrid gene13094-v1.0-hybrid gene11343-v1.0-hybrid gene09656-v1.0-hybrid gene09659-v1.0-hybrid gene11372-v1.0-hybrid gene23403-v1.0-hybrid gene11932-v1.0-hybrid gene31188-v1.0-hybrid gene21129-v1.0-hybrid gene01493-v1.0-hybrid gene01797-v1.0-hybrid gene18888-v1.0-hybrid gene29190-v1.0-hybrid gene03585-v1.0-hybrid gene02044-v1.0-hybrid gene27411-v1.0-hybrid gene24721-v1.0-hybrid gene12755-v1.0-hybrid gene09660-v1.0-hybrid gene24886-v1.0-hybrid gene05633-v1.0-hybrid gene04168-v1.0-hybrid gene21128-v1.0-hybrid gene10191-v1.0-hybrid
gene17346-v1.0-hybrid gene13913-v1.0-hybrid gene16656-v1.0-hybrid gene11864-v1.0-hybrid
